Organism: Ascodesmis nigricans. Proteins placed by automatic annotation (unreviewed entries).

Sub-pathway: IMP from 5-formamido-1-(5-phospho-D-ribosyl)imidazole-4-carboxamide
Step 1 of 1: IMP cyclohydrolase (EC 3.5.4.10); phosphoribosylaminoimidazolecarboxamide formyltransferase (EC 2.1.2.3). Genes: EX30DRAFT_329108 (A0A4V3SJ94)
  IMP + H2O = 5-formamido-1-(5-phospho-D-ribosyl)imidazole-4-carboxamide [RHEA:18445]
  (6R)-10-formyltetrahydrofolate + 5-amino-1-(5-phospho-beta-D-ribosyl)imidazole-4-carboxamide = 5-formamido-1-(5-phospho-D-ribosyl)imidazole-4-carboxamide + (6S)-5,6,7,8-tetrahydrofolate [RHEA:22192]

Sub-pathway: N(1)-(5-phospho-D-ribosyl)glycinamide from 5-phospho-alpha-D-ribose 1-diphosphate
Step 1 of 2: amidophosphoribosyltransferase (EC 2.4.2.14). Genes: EX30DRAFT_314064 (A0A4S2N773)
  5-phospho-beta-D-ribosylamine + L-glutamate + diphosphate = 5-phospho-alpha-D-ribose 1-diphosphate + L-glutamine + H2O [RHEA:14905]

Sub-pathway: N(2)-formyl-N(1)-(5-phospho-D-ribosyl)glycinamide from N(1)-(5-phospho-D-ribosyl)glycinamide (10-formyl THF route)
Step 1 of 1: phosphoribosylglycinamide formyltransferase 1 (EC 2.1.2.2). Genes: EX30DRAFT_147596 (A0A4S2N275)
  N(1)-(5-phospho-beta-D-ribosyl)glycinamide + (6R)-10-formyltetrahydrofolate = N(2)-formyl-N(1)-(5-phospho-beta-D-ribosyl)glycinamide + (6S)-5,6,7,8-tetrahydrofolate + H(+) [RHEA:15053]

Sub-pathway: 5-amino-1-(5-phospho-D-ribosyl)imidazole from N(2)-formyl-N(1)-(5-phospho-D-ribosyl)glycinamide
Step 1 of 2: phosphoribosylformylglycinamidine synthase (EC 6.3.5.3). Genes: EX30DRAFT_338582 (A0A4S2N4F6)
  N(2)-formyl-N(1)-(5-phospho-beta-D-ribosyl)glycinamide + L-glutamine + ATP + H2O = 2-formamido-N(1)-(5-O-phospho-beta-D-ribosyl)acetamidine + L-glutamate + ADP + phosphate + H(+) [RHEA:17129]
Step 2 of 2: phosphoribosylformylglycinamidine cyclo-ligase (EC 6.3.3.1); phosphoribosylamine--glycine ligase (EC 6.3.4.13). Genes: EX30DRAFT_393544 (A0A4S2N4A9)
  2-formamido-N(1)-(5-O-phospho-beta-D-ribosyl)acetamidine + ATP = 5-amino-1-(5-phospho-beta-D-ribosyl)imidazole + ADP + phosphate + H(+) [RHEA:23032]
  5-phospho-beta-D-ribosylamine + glycine + ATP = N(1)-(5-phospho-beta-D-ribosyl)glycinamide + ADP + phosphate + H(+) [RHEA:17453]

Sub-pathway: 5-amino-1-(5-phospho-D-ribosyl)imidazole-4-carboxylate from 5-amino-1-(5-phospho-D-ribosyl)imidazole (carboxylase route)
Step 1 of 1: phosphoribosylaminoimidazole carboxylase (EC 4.1.1.21). Genes: EX30DRAFT_301122 (A0A4S2N8N0)
  5-amino-1-(5-phospho-D-ribosyl)imidazole-4-carboxylate + H(+) = 5-amino-1-(5-phospho-beta-D-ribosyl)imidazole + CO2 [RHEA:10792]

Sub-pathway: 5-amino-1-(5-phospho-D-ribosyl)imidazole-4-carboxamide from 5-amino-1-(5-phospho-D-ribosyl)imidazole-4-carboxylate
Step 2 of 2: adenylosuccinate lyase (EC 4.3.2.2). Genes: EX30DRAFT_95295 (A0A4S2N424)
  N(6)-(1,2-dicarboxyethyl)-AMP = fumarate + AMP [RHEA:16853]
  (2S)-2-[5-amino-1-(5-phospho-beta-D-ribosyl)imidazole-4-carboxamido]succinate = 5-amino-1-(5-phospho-beta-D-ribosyl)imidazole-4-carboxamide + fumarate [RHEA:23920]

Not placed at a step:
Other members. Genes: EX30DRAFT_317136 (A0A4S2N278)

Pathway: IMP biosynthesis via de novo pathway (purine metabolism) in Ascodesmis nigricans.
